Pathway: Citrate cycle (TCA cycle) - Heyndrickxia vini
KEGG pathway bvj00020
Organism: Heyndrickxia vini (Prokaryotes > Bacteria > Bacilli > Heyndrickxia)
The steps and any description are KEGG's general ones. This genome's genes are matched to them by orthology.
Only part of this genome's gene assignments is listed here.
Class: Metabolism > Carbohydrate metabolism

Citrate cycle, second carbon oxidation, 2-oxoglutarate => oxaloacetate (module M00011, complete in this genome):
1. 2-Oxoglutarate + Enzyme N6-(lipoyl)lysine => [Dihydrolipoyllysine-residue succinyltransferase] S-succinyldihydrolipoyllysine. 2-Oxoglutarate + Thiamin diphosphate <=> 3-Carboxy-1-hydroxypropyl-ThPP + CO2 (R00621, EC 1.2.4.2). Catalysed by 2-oxoglutarate dehydrogenase E1 component: sucA (I5776_09780). Then: 3-Carboxy-1-hydroxypropyl-ThPP + Enzyme N6-(lipoyl)lysine <=> [Dihydrolipoyllysine-residue succinyltransferase] S-succinyldihydrolipoyllysine + Thiamin diphosphate (R03316, EC 1.2.4.2). Catalysed by 2-oxoglutarate dehydrogenase E1 component: sucA. Alternatively: 2-Oxoglutarate + Enzyme N6-(lipoyl)lysine <=> [Dihydrolipoyllysine-residue succinyltransferase] S-succinyldihydrolipoyllysine + CO2 (R01700, EC 1.2.4.2). Catalysed by 2-oxoglutarate dehydrogenase E1 component: sucA.
2. [Dihydrolipoyllysine-residue succinyltransferase] S-succinyldihydrolipoyllysine <=> Succinyl-CoA + Enzyme N6-(dihydrolipoyl)lysine. Succinyl-CoA + Enzyme N6-(dihydrolipoyl)lysine <=> CoA + [Dihydrolipoyllysine-residue succinyltransferase] S-succinyldihydrolipoyllysine (R02570, EC 2.3.1.61). Catalysed by 2-oxoglutarate dehydrogenase E2 component (dihydrolipoamide succinyltransferase): odhB (I5776_09785).
3. Enzyme N6-(dihydrolipoyl)lysine <=> Enzyme N6-(lipoyl)lysine. Enzyme N6-(dihydrolipoyl)lysine + NAD+ <=> Enzyme N6-(lipoyl)lysine + NADH + H+ (R07618, EC 1.8.1.4). Catalysed by dihydrolipoyl dehydrogenase: lpdA (I5776_08505), lpdA (I5776_13495), lpdA (I5776_15055).
4. Succinyl-CoA <=> Succinate. ATP + Succinate + CoA <=> ADP + Orthophosphate + Succinyl-CoA (R00405, EC 6.2.1.5). Catalysed by succinyl-CoA synthetase alpha subunit: sucD (I5776_12775); succinyl-CoA synthetase beta subunit: sucC (I5776_12780). Alternatively: Succinyl-CoA + Acetate <=> Acetyl-CoA + Succinate (R10343, EC 2.8.3.18). Catalysed by succinyl-CoA:acetate CoA-transferase: I5776_20370.
5. Succinate <=> Fumarate. Quinone + Succinate <=> Hydroquinone + Fumarate (R02164, EC 1.3.5.1). Catalysed by succinate dehydrogenase flavoprotein subunit: sdhA (I5776_07175); succinate dehydrogenase iron-sulfur subunit: sdhB (I5776_07180).
6. Fumarate <=> (S)-Malate. (S)-Malate <=> Fumarate + H2O (R01082, EC 4.2.1.2). Catalysed by fumarate hydratase, class I: I5776_16945; fumarate hydratase, class II: fumC (I5776_14785).
7. (S)-Malate => Oxaloacetate. (S)-Malate + NAD+ <=> Oxaloacetate + NADH + H+ (R00342, EC 1.1.1.37). Catalysed by malate dehydrogenase: mdh (I5776_06965). Alternatively: (S)-Malate + Quinone <=> Oxaloacetate + Hydroquinone (R00361, EC 1.1.5.4). Catalysed by malate dehydrogenase (quinone): mqo (I5776_20930).

Citrate cycle, first carbon oxidation, oxaloacetate => 2-oxoglutarate (module M00010, complete in this genome):
1. Oxaloacetate + Acetyl-CoA <=> Citrate. Citrate + CoA <=> Acetyl-CoA + H2O + Oxaloacetate (R00351, EC 2.3.3.1, 2.3.3.5). Catalysed by citrate synthase: I5776_01935; 2-methylcitrate synthase: citZ (I5776_06955).
2. Citrate <=> Isocitrate. Citrate <=> cis-Aconitate + H2O (R01325, EC 4.2.1.3). Catalysed by aconitate hydratase A / 2-methylisocitrate dehydratase: acnA (I5776_10385). Then: Isocitrate <=> cis-Aconitate + H2O (R01900, EC 4.2.1.3). Catalysed by aconitate hydratase A / 2-methylisocitrate dehydratase: acnA. Alternatively: Citrate <=> Isocitrate (R01324, EC 4.2.1.3). Catalysed by aconitate hydratase A / 2-methylisocitrate dehydratase: acnA.
3. Isocitrate => 2-Oxoglutarate. Isocitrate + NADP+ <=> Oxalosuccinate + NADPH + H+ (R01899, EC 1.1.1.42). Catalysed by isocitrate dehydrogenase: icd (I5776_06960). Then: Oxalosuccinate <=> 2-Oxoglutarate + CO2 (R00268, EC 1.1.1.42). Catalysed by isocitrate dehydrogenase: icd. Alternatively: Isocitrate + NADP+ <=> 2-Oxoglutarate + CO2 + NADPH + H+ (R00267, EC 1.1.1.42). Catalysed by isocitrate dehydrogenase: icd.

Pyruvate oxidation, pyruvate => acetyl-CoA (module M00307, complete in this genome):
1. Pyruvate + Thiamin diphosphate => 2-(alpha-Hydroxyethyl)thiamine diphosphate. Pyruvate + Thiamin diphosphate <=> 2-(alpha-Hydroxyethyl)thiamine diphosphate + CO2 (R00014, EC 1.2.4.1). Catalysed by pyruvate dehydrogenase E1 component subunit alpha: pdhA (I5776_13510); pyruvate dehydrogenase E1 component subunit beta: I5776_13505.
2. 2-(alpha-Hydroxyethyl)thiamine diphosphate + Enzyme N6-(lipoyl)lysine <=> [Dihydrolipoyllysine-residue acetyltransferase] S-acetyldihydrolipoyllysine + Thiamin diphosphate (R03270, EC 1.2.4.1). Catalysed by pyruvate dehydrogenase E1 component subunit alpha: pdhA; pyruvate dehydrogenase E1 component subunit beta: I5776_13505.
3. [Dihydrolipoyllysine-residue acetyltransferase] S-acetyldihydrolipoyllysine <=> Acetyl-CoA + Enzyme N6-(dihydrolipoyl)lysine. Acetyl-CoA + Enzyme N6-(dihydrolipoyl)lysine <=> CoA + [Dihydrolipoyllysine-residue acetyltransferase] S-acetyldihydrolipoyllysine (R02569, EC 2.3.1.12). Catalysed by pyruvate dehydrogenase E2 component (dihydrolipoyllysine-residue acetyltransferase): I5776_13500.
* Alternative to steps 1-3: Pyruvate => Acetyl-CoA. Pyruvate + CoA + NAD+ <=> Acetyl-CoA + CO2 + NADH + H+ (R00209, EC 1.2.1.104). Catalysed by pyruvate dehydrogenase E1 component subunit alpha: pdhA; pyruvate dehydrogenase E1 component subunit beta: I5776_13505; dihydrolipoyl dehydrogenase: lpdA; pyruvate dehydrogenase E2 component (dihydrolipoyllysine-residue acetyltransferase): I5776_13500.
4. Enzyme N6-(dihydrolipoyl)lysine <=> Enzyme N6-(lipoyl)lysine. Reaction R07618 (lpdA), as in step 3 of module M00011.

Further reactions:
* Oxaloacetate => Phosphoenolpyruvate. ATP + Oxaloacetate <=> ADP + Phosphoenolpyruvate + CO2 (R00341, EC 4.1.1.49). Catalysed by phosphoenolpyruvate carboxykinase (ATP): pckA (I5776_06510).
* Pyruvate => Oxaloacetate. ATP + Pyruvate + HCO3- <=> ADP + Orthophosphate + Oxaloacetate (R00344, EC 6.4.1.1). Catalysed by pyruvate carboxylase: pyc (I5776_13405).

Modules complete in this genome:
* Citrate cycle, first carbon oxidation, oxaloacetate => 2-oxoglutarate (M00010)
* Citrate cycle, second carbon oxidation, 2-oxoglutarate => oxaloacetate (M00011)
* Gluconeogenesis, oxaloacetate => fructose-6P (M00003)
* Pyruvate oxidation, pyruvate => acetyl-CoA (M00307)
